Organism: Rattus norvegicus (translated from human by orthology)
Evidence: text mining, prediction, high-throughput screens or automatic expansion of pathway diagrams; not curated as such by hand

Text-mined or predicted regulation:
1. Transcription factors without a cited paper, each regulates transcription of [this gene product]: A0A8I5ZMQ8, Foxa1 [PAZAR, DoRothEA confidence D]

Target: Got1l1
Identifier: A0A0U1RVK4